A KEGG organism pathway
Organism: Stenotrophomonas forensis (Prokaryotes > Bacteria > other Gammaproteobacteria > Stenotrophomonas)
Derived from the reference map by orthology, which does not show that the pathway is active here.
Only part of this genome's gene assignments is listed here.

## Reactions
O-Acetyl-L-serine + Hydrogen sulfide => L-Cysteine. O-Acetyl-L-serine + Hydrogen sulfide <=> L-Cysteine + Acetate (R00897, EC 2.5.1.47). Catalysed by cysteine synthase: cysK (K5L94_17790).
Thiosulfate => Tetrathionate. 2 Thiosulfate + 2 Ferricytochrome c <=> Tetrathionate + 2 Ferrocytochrome c (R00029, EC 1.8.2.2). Catalysed by thiosulfate dehydrogenase: K5L94_09075.
3'-Phosphoadenylyl sulfate => Adenylyl sulfate. 3'-Phosphoadenylyl sulfate + H2O <=> Adenylyl sulfate + Orthophosphate (R00508, EC 3.1.3.7). Catalysed by 3'(2'), 5'-bisphosphate nucleotidase: cysQ (K5L94_17085).
Alkanesulfonate => Sulfite. Alkanesulfonate + Reduced FMN + Oxygen <=> Aldehyde + FMN + Sulfite + H2O (R07210, EC 1.14.14.5). Catalysed by FMN reductase: msuE (K5L94_10080), msuE (K5L94_11965).
Methanesulfonic acid => Sulfite. Methanesulfonic acid + Reduced FMN + Oxygen <=> FMN + Sulfite + H2O + Formaldehyde (R10206, EC 1.14.14.34, 1.14.14.5). Catalysed by FMN reductase: msuE.

The pathway described above: Sulfur metabolism - Stenotrophomonas forensis
KEGG pathway sfoe00920
Class: Metabolism > Energy metabolism

Sulfur is an essential element for life and the metabolism of organic sulfur compounds plays an important role in the global sulfur cycle. Sulfur occurs in various oxidation states ranging from +6 in sulfate to -2 in sulfide (H2S). Sulfate reduction can occur in both an energy consuming assimilatory pathway and an energy producing dissimilatory pathway. The assimilatory pathway, which is found in a wide range of organisms, produces reduced sulfur compounds for the biosynthesis of S-containing amino acids and does not lead to direct excretion of sulfide. In the dissimilatory pathway, which is restricted to obligatory anaerobic bacterial and archaeal lineages, sulfate (or sulfur) is the terminal electron acceptor of the respiratory chain producing large quantities of inorganic sulfide. Both pathways start from the activation of sulfate by reaction with ATP to form adenylyl sulfate (APS). In the assimilatory pathway APS is converted to 3'-phosphoadenylyl sulfate (PAPS) and then reduced to sulfite, and sulfite is further reduced to sulfide by the assimilatory sulfite reductase. In the dissimilatory pathway APS is directly reduced to sulfite, and sulfite is further reduced to sulfide by the dissimilatory sulfite reductase. The capacity for oxidation of sulfur is quite widespread among bacteria and archaea, comprising phototrophs and chemolithoautotrophs. The SOX (sulfur-oxidation) system is a well-known sulfur oxidation pathway and is found in both photosynthetic and non-photosynthetic sulfur-oxidizing bacteria. Green sulfur bacteria and purple sulfur bacteria carry out anoxygenic photosynthesis with reduced sulfur compounds such as sulfide and elemental sulfur, as well as thiosulfate (in some species with the SOX system), as the electron donor for photoautotrophic growth. In some chemolithoautotrophic sulfur oxidizers (such as Thiobacillus denitrificans), it has been suggested that dissimilatory sulfur reduction enzymes operate in the reverse direction, forming a sulfur oxidation pathway from sulfite to APS and then to sulfate.
